Organism: Rathayibacter toxicus 70137, genome GCF_000875675.1 (Actinomycetota); 2 of 12 orthologous groups of one pathway present.

- CpaF, Flp/Tad pilus assembly ATPase CpaF/TadA (COG4962): TI83_RS09390 (WP_081656761.1, 338 aa)
- TadB, Flp/Tad pilus assembly platform protein TadB (COG4965): TI83_RS09385 (WP_027691822.1, 353 aa)
Not found in this genome: CpaA (COG4960), CpaB (COG3745), CpaC (COG4964), CpaE (COG4963), Flp (COG3847), RcpB (COG6008), TadC (COG2064), TadD (COG5010), TadE (COG4961), TadF (COG6007)

Pathway or system: Flp/Tad pili.
